A KEGG organism pathway
Organism: Cytobacillus sp. BC1816 (Prokaryotes > Bacteria > Bacilli > Cytobacillus)
Derived from the reference map by orthology, which does not show that the pathway is active here.
Only part of this genome's gene assignments is listed here.

[Reaction sequence 1 (genes listed for only part of it)]
(1) Glycine + Lipoylprotein => [Protein]-S8-aminomethyldihydrolipoyllysine + CO2. Reaction R03425.
(2) [Protein]-S8-aminomethyldihydrolipoyllysine + Tetrahydrofolate <=> Dihydrolipoylprotein + 5,10-Methylenetetrahydrofolate + Ammonia (R04125, EC 2.1.2.10). Catalysed by glycine cleavage system T protein (aminomethyltransferase): gcvT (ACR42H_20310).
(3) Dihydrolipoylprotein => Lipoylprotein. Dihydrolipoylprotein + NAD+ <=> Lipoylprotein + NADH + H+ (R03815, EC 1.8.1.4). Catalysed by dihydrolipoyl dehydrogenase: lpdA (ACR42H_08785), lpdA (ACR42H_20090).
(4) From the substrate of step 2: Glycine + Tetrahydrofolate => Ammonia + 5,10-Methylenetetrahydrofolate. Glycine + Tetrahydrofolate + NAD+ <=> 5,10-Methylenetetrahydrofolate + Ammonia + CO2 + NADH + H+ (R01221, EC 1.4.1.27). Catalysed by dihydrolipoyl dehydrogenase: lpdA; glycine cleavage system T protein (aminomethyltransferase): gcvT; glycine cleavage system H protein: gcvH (ACR42H_23385).

[Further reactions]
* L-Serine => Pyruvate. L-Serine <=> Pyruvate + Ammonia (R00220, EC 4.3.1.19). Catalysed by threonine dehydratase: eutB (ACR42H_16315), ilvA (ACR42H_18805).
* L-Threonine => 2-Oxobutanoate. L-Threonine <=> 2-Oxobutanoate + Ammonia (R00996, EC 4.3.1.19). Catalysed by threonine dehydratase: eutB, ilvA.

This pathway is Glycine, serine and threonine metabolism - Cytobacillus sp. BC1816.
KEGG pathway cyx00260
Class: Metabolism > Amino acid metabolism
